Organism: Thermosphaera chiliense. Proteins placed by automatic annotation (unreviewed entries).

Member: sn-glycerol-1-phosphate dehydrogenase (EC 1.1.1.261). Genes: egsA (IMZ38_01290, A0A7M1UQX6)
  sn-glycerol 1-phosphate + NADP(+) = dihydroxyacetone phosphate + NADPH + H(+) [RHEA:21416]
  sn-glycerol 1-phosphate + NAD(+) = dihydroxyacetone phosphate + NADH + H(+) [RHEA:21412]
Member: phosphoglycerol geranylgeranyltransferase (EC 2.5.1.41). Genes: IMZ38_01850 (A0A7M1UST3)
  sn-glycerol 1-phosphate + (2E,6E,10E)-geranylgeranyl diphosphate = sn-3-O-(geranylgeranyl)glycerol 1-phosphate + diphosphate [RHEA:23404]

Pathway: glycerophospholipid metabolism (membrane lipid metabolism) in Thermosphaera chiliense.
